Pyrimidine catabolism in Corynebacterium jeikeium Cj30184 10
Subsystem of AGORA2 Corynebacterium jeikeium Cj30184 10, a genome-scale metabolic model of Corynebacterium jeikeium Cj30184 10, version 2.01. It holds 6 reactions and 2 genes.

reaction | equation | compartment | EC | gene rule | PMID
DUTPDP: DUTP Diphosphatase | dUTP + H2O => dUMP + H+ + Diphosphate | cytosol | 3.6.1.-, 3.6.1.23, 3.6.1.9 | JQ45_RS04785 | -
NTD1: 5-Nucleotidase (dUMP) | dUMP + H2O => Deoxyuridine + phosphate | cytosol | 3.1.3.5, 3.1.3.89 | JQ45_RS10825 | -
NTD2: 5-Nucleotidase (UMP) | H2O + UMP => phosphate + Uridine | cytosol | 3.1.3.5 | JQ45_RS10825 | -
NTD3: 5-Nucleotidase (dCMP) | dCMP + H2O => Deoxycytidine + phosphate | cytosol | 3.1.3.5, 3.1.3.89 | JQ45_RS10825 | -
NTD4: 5-Nucleotidase (CMP) | CMP + H2O => Cytidine + phosphate | cytosol | 3.1.3.5, 3.1.3.91 | JQ45_RS10825 | -
NTD5: 5-Nucleotidase (dTMP) | dTMP + H2O => phosphate + Thymidine | cytosol | 3.1.3.35, 3.1.3.5, 3.1.3.89 | JQ45_RS10825 | -